Cytoskeleton organisation > microfilament network > actin polymerisation > actin-depolymerizing factor (ADF)
Solanum lycopersicum, MapMan bin assignment (MapMan store resource 539)

Identifier: 20.2.2.8
Parent bin: Cytoskeleton organisation > microfilament network > actin polymerisation

Genes assigned to this bin (10):
LOC101251721, LOC101251888, LOC101252224, LOC101259796, LOC101262569, LOC101264752, LOC101268141, Solyc03g025750, Solyc09g072600, Solyc10g017550
